L-ornithine biosynthesis I

Organism: Streptococcus thermophilus CBC-S77
Source: Streptococcus_thermophilus_CBC_S77_PGDB PathoLogic 1.0 (computationally predicted pathway/genome database)

Identifier: GLUTORN-PWY
Pathway class: L-Ornithine Biosynthesis
Part of: L-arginine biosynthesis I (via L-ornithine)
Linked pathways: L-ornithine -> L-arginine biosynthesis I (via L-ornithine)
Evidence: computational

Reaction steps:
1. L-glutamate + acetyl-CoA => H+ + N-acetyl-L-glutamate + coenzyme A (EC 2.3.1.1; N-ACETYLTRANSFER-RXN)
   enzyme: Arginine biosynthesis bifunctional protein ArgJ, encoded by argJ (NDNNOAAD_00019)
2. N-acetyl-L-glutamate + ATP => N-acetylglutamyl-phosphate + ADP (EC 2.7.2.8; ACETYLGLUTKIN-RXN)
   enzyme: Acetylglutamate kinase, encoded by argB (NDNNOAAD_00018)
3. H+ + N-acetylglutamyl-phosphate + NADPH => N-acetyl-L-glutamate 5-semialdehyde + NADP+ + phosphate (EC 1.2.1.38; N-ACETYLGLUTPREDUCT-RXN)
   enzyme: N-acetyl-gamma-glutamyl-phosphate reductase, encoded by argC (NDNNOAAD_00020)
4. L-glutamate + N-acetyl-L-glutamate 5-semialdehyde <=> N-acetyl-L-ornithine + 2-oxoglutarate (EC 2.6.1.11; ACETYLORNTRANSAM-RXN)
   enzyme: Acetylornithine aminotransferase, encoded by argD (NDNNOAAD_00017)
5. N-acetyl-L-ornithine + H2O => L-ornithine + acetate (EC 3.5.1.16; ACETYLORNDEACET-RXN)
   enzyme: Acetylornithine deacetylase, encoded by argE (NDNNOAAD_00206)

Genes (5): argJ, argB, argC, argD, argE
